# Hippo signaling pathway - multiple species - Saccharomycodes ludwigii
KEGG pathway slud04392
Organism: Saccharomycodes ludwigii (Eukaryotes > Fungi > Ascomycetes > Saccharomycetes)
Genes are placed on KEGG's reference pathway by orthology. The organism may not use every step.
Class: Environmental Information Processing > Signal transduction

Hippo signaling pathways control diverse aspects of cell proliferation, survival, and morphogenesis in eukaryotes. The core organization of these networks is conserved over a billion years of evolution, with related forms described in animals and fungi. In Drosophila and mammals, Hippo/MST co-operate with Mats/Mob1 and Salvador/WW45 to activate Warts/LATS, which negatively regulates Yorkie/YAP. Yorkie/YAP interact with Scalloped/TEAD to promote gene transcriptions and control organ size through the balance between cell proliferation and apoptosis. In C. elegans, WTS-1 YAP-1 EGL-44 axis is conserved and regulates thermotolerance and healthy lifespan. In S. cerevisiae, the LATS-related Dbf2 or Dbf20 kinase in complex with Mob1 controls mitotic exit and cytokinesis, and the Hippo/MST family of kinases, STE-20, modulates Tec1, the putative yeast TEAD ortholog.

Genes:
- SCDLUD_002777: hypothetical protein [K06685]
- SCDLUD_002972: hypothetical protein [K02218; EC 2.7.11.1]
- SCDLUD_002348: hypothetical protein [K06684; EC 2.7.11.-]
